L-proline biosynthesis in Nitrosomonas stercoris

Class: Amino-acid biosynthesis. Proteins placed by automatic annotation (unreviewed entries).

Sub-pathway: L-glutamate 5-semialdehyde from L-glutamate
Step 1 of 2: glutamate 5-kinase (EC 2.7.2.11). Genes: proB (Nstercoris_01621, A0A4Y1YNG6)
  L-glutamate + ATP = L-glutamyl 5-phosphate + ADP [RHEA:14877]
Step 2 of 2: glutamate-5-semialdehyde dehydrogenase (EC 1.2.1.41). Genes: proA (Nstercoris_02033, A0A4Y1YRT4)
  L-glutamate 5-semialdehyde + phosphate + NADP(+) = L-glutamyl 5-phosphate + NADPH + H(+) [RHEA:19541]

Sub-pathway: L-proline from L-glutamate 5-semialdehyde
Step 1 of 1: pyrroline-5-carboxylate reductase (EC 1.5.1.2). Genes: proC (Nstercoris_00495, A0A4Y1YJR2)
  L-proline + NADP(+) = (S)-1-pyrroline-5-carboxylate + NADPH + 2 H(+) [RHEA:14109]
  L-proline + NAD(+) = (S)-1-pyrroline-5-carboxylate + NADH + 2 H(+) [RHEA:14105]
